Organism: Rattus norvegicus (translated from human by orthology)
Modification: phosphorylation
Evidence: text mining, prediction, high-throughput screens or automatic expansion of pathway diagrams; not curated as such by hand; the effect may be indirect

Proteins and sites reported downstream:
- Atp2a2: Ser178 [PhosphoNetworks]
- [this protein]: Thr196 [REACH; PMID 18802105]
- Dlg1: Ser301 [PhosphoNetworks]
- Gria1: Ser849 [PhosphoNetworks]
- Krt18: Ser102 [PhosphoNetworks]
- Krt8: Ser251 [PhosphoNetworks]; Ser400 [PhosphoNetworks]
- Limk1: Thr508 [REACH; PMID 19696021]
- Mecp2: Ser421 [REACH; PMID 25568644]; Ser424 [REACH; PMID 25568644]
- Nfatc4: Ser289 [PhosphoNetworks]
- Nos3: Ser614 [Sparser; PMID 23130158]; Ser1176 [REACH, Sparser; PMID 23130158]
- Pea15: Ser104 [PhosphoNetworks]
- Plcb3: Ser535 [PhosphoNetworks]
- Ppp2r5d: Ser593 [PhosphoNetworks]
- Spr: Ser33 [PhosphoNetworks]
- Stmn1: Ser63 [Sparser; PMID 22108198]

Upstream protein: Camk4
Protein name: Calcium/calmodulin-dependent protein kinase type IV